Valine, leucine and isoleucine biosynthesis in Ogataea polymorpha
Subsystem of modelHpoBIGG (hanpo-GEM), a genome-scale metabolic model of Ogataea polymorpha. It holds 20 reactions and 10 genes.

- (2S)-2-isopropyl-3-oxosuccinate + H+ → 4-methyl-2-oxopentanoate + CO2 in the mitochondrion. 2-oxo-4-methyl-3-carboxypentanoate decarboxylation (EC 2.6.1.42), encoded by Hanpo2_15169. Included by getModelFromHomology
- 2-oxoglutarate + L-leucine ⇌ 4-methyl-2-oxopentanoate + L-glutamate in the mitochondrion. leucine transaminase (EC 2.6.1.42), encoded by Hanpo2_15169. PMID 8798704. Included by getModelFromHomology
- 2-oxoglutarate + L-isoleucine ⇌ (S)-3-methyl-2-oxopentanoate + L-glutamate in the mitochondrion. isoleucine transaminase (EC 2.6.1.42), encoded by Hanpo2_15169. PMID 8798704. Included by getModelFromHomology
- 2-oxoglutarate + L-valine ⇌ 3-methyl-2-oxobutanoate + L-glutamate in the mitochondrion. valine transaminase, mitochondiral (EC 2.6.1.42), encoded by Hanpo2_15169. PMID 9748245. Included by getModelFromHomology
- 3-methyl-2-oxobutanoate + acetyl-CoA + H2O → 2-isopropylmalate + CoA + H+ in the mitochondrion. 2-isopropylmalate synthase (EC 2.3.3.13), encoded by Hanpo2_17174 or Hanpo2_95776. PMID 6090272. Included by getModelFromHomology
- (2R,3S)-3-isopropylmalate ⇌ 2-isopropylmaleic acid + H2O in the cytoplasm. 3-isopropylmalate dehydratase (EC 4.2.1.33), encoded by Hanpo2_81353. PMID 3071717. Included by getModelFromHomology
- 2-isopropylmaleic acid + H2O ⇌ 2-isopropylmalate in the cytoplasm. 2-isopropylmalate hydratase (EC 4.2.1.33), encoded by Hanpo2_81353. PMID 3071717. Included by getModelFromHomology
- (2R,3S)-3-isopropylmalate + NAD → (2S)-2-isopropyl-3-oxosuccinate + H+ + NADH in the cytoplasm. 3-isopropylmalate dehydrogenase (EC 1.1.1.85), encoded by Hanpo2_17429. PMID 6297759. Included by getModelFromHomology
- (2S)-2-isopropyl-3-oxosuccinate + H+ → 4-methyl-2-oxopentanoate + CO2 in the cytoplasm. 2-oxo-4-methyl-3-carboxypentanoate decarboxylation (EC 2.6.1.42), encoded by Hanpo2_15169. Included by getModelFromHomology
- 2-oxoglutarate + L-leucine ⇌ 4-methyl-2-oxopentanoate + L-glutamate in the cytoplasm. leucine transaminase (EC 2.6.1.42), encoded by Hanpo2_15169. PMID 9748245. Included by getModelFromHomology
- 2-oxoglutarate + L-isoleucine ⇌ (S)-3-methyl-2-oxopentanoate + L-glutamate in the cytoplasm. isoleucine transaminase (EC 2.6.1.42), encoded by Hanpo2_15169. PMID 8798704. Included by getModelFromHomology
- 2-oxoglutarate + L-valine ⇌ 3-methyl-2-oxobutanoate + L-glutamate in the cytoplasm. valine transaminase (EC 2.6.1.42), encoded by Hanpo2_15169. PMID 9748245. Included by getModelFromHomology
- 3-methyl-2-oxobutanoate + acetyl-CoA + H2O → 2-isopropylmalate + CoA + H+ in the cytoplasm. 2-isopropylmalate synthase (EC 2.3.3.13), encoded by Hanpo2_17174 or Hanpo2_95776. PMID 6090272. Included by getModelFromHomology
- H+ + 2 pyruvate → 2-acetyllactic acid + CO2 in the mitochondrion. acetolactate synthase (EC 2.2.1.6), encoded by (Hanpo2_15610 and Hanpo2_15448) or Hanpo2_15448. PMID 8972574. Included by getModelFromHomology
- 2-acetyllactic acid + H+ + NADPH → (R)-2,3-dihydroxy-3-methylbutanoate + NADP(+) in the mitochondrion. acetohydroxy acid isomeroreductase (EC 1.1.1.86), encoded by Hanpo2_44799. PMID 8972574. Included by getModelFromHomology
- (R)-2,3-dihydroxy-3-methylbutanoate → 3-methyl-2-oxobutanoate + H2O in the mitochondrion. dihydroxy-acid dehydratase (2,3-dihydroxy-3-methylbutanoate) (EC 4.2.1.9), encoded by Hanpo2_103051. PMID 14576278. Included by getModelFromHomology
- L-threonine → 2-oxobutanoate + ammonium in the mitochondrion. L-threonine deaminase (EC 4.3.1.19), encoded by Hanpo2_15860. PMID 3289762. Included by getModelFromHomology
- 2-oxobutanoate + H+ + pyruvate → (S)-2-acetyl-2-hydroxybutanoate + CO2 in the mitochondrion. 2-aceto-2-hydroxybutanoate synthase (EC 2.2.1.6), encoded by (Hanpo2_15610 and Hanpo2_15448) or Hanpo2_15448. PMID 8972574. Included by getModelFromHomology
- (S)-2-acetyl-2-hydroxybutanoate + H+ + NADPH → (2R,3R)-2,3-dihydroxy-3-methylpentanoate + NADP(+) in the mitochondrion. ketol-acid reductoisomerase (2-aceto-2-hydroxybutanoate) (EC 1.1.1.86), encoded by Hanpo2_44799. PMID 3027658. Included by getModelFromHomology
- (2R,3R)-2,3-dihydroxy-3-methylpentanoate → (S)-3-methyl-2-oxopentanoate + H2O in the mitochondrion. dihydroxy-acid dehydratase (2,3-dihydroxy-3-methylpentanoate) (EC 4.2.1.9), encoded by Hanpo2_103051. PMID 14576278. Included by getModelFromHomology